Pathway: Ubiquinone and other terpenoid-quinone biosynthesis - Rhynchophorus ferrugineus (red palm weevil)
KEGG pathway rfg00130
Organism: Rhynchophorus ferrugineus (red palm weevil) (Eukaryotes > Animals > Insects > Coleoptera)
Derived from the reference map by orthology, which does not show that the pathway is active here.
Class: Metabolism > Metabolism of cofactors and vitamins

## Ubiquinone biosynthesis, eukaryotes, 4-hydroxybenzoate + polyprenyl-PP => ubiquinone (module M00128, complete in this genome)
(1) 4-Hydroxybenzoate + all-trans-Polyprenyl diphosphate => 4-Hydroxy-3-polyprenylbenzoate. all-trans-Polyprenyl diphosphate + 4-Hydroxybenzoate <=> 4-Hydroxy-3-polyprenylbenzoate + Diphosphate (R05000, EC 2.5.1.39). Catalysed by 4-hydroxybenzoate polyprenyltransferase: Coq2 (143201222).
(2) 4-Hydroxy-3-polyprenylbenzoate => 3,4-Dihydroxy-5-polyprenylbenzoate. Reaction R08770. No gene is listed for this step.
(3) 3,4-Dihydroxy-5-polyprenylbenzoate => 3-Methoxy-4-hydroxy-5-polyprenylbenzoate. 3,4-Dihydroxy-5-polyprenylbenzoate + S-Adenosyl-L-methionine <=> 3-Methoxy-4-hydroxy-5-polyprenylbenzoate + S-Adenosyl-L-homocysteine (R08771, EC 2.1.1.114). Catalysed by polyprenyldihydroxybenzoate methyltransferase / 3-demethylubiquinol 3-O-methyltransferase: Coq3 (143192977).
(4) 3-Methoxy-4-hydroxy-5-polyprenylbenzoate => 2-Polyprenyl-6-methoxyphenol. 3-Methoxy-4-hydroxy-5-polyprenylbenzoate <=> 2-Polyprenyl-6-methoxyphenol + CO2 (R08772, EC 4.1.1.130). Catalysed by 4-hydroxy-3-methoxy-5-polyprenylbenzoate decarboxylase: Coq4 (143203883).
(5) 2-Polyprenyl-6-methoxyphenol => 2-Methoxy-6-all-trans-polyprenyl-1,4-benzoquinol. Reaction R13426. No gene is listed for this step.
(6) 2-Methoxy-6-all-trans-polyprenyl-1,4-benzoquinol => 5-Methoxy-2-methyl-3-(all-trans-polyprenyl)benzene-1,4-diol. S-Adenosyl-L-methionine + 2-Methoxy-6-all-trans-polyprenyl-1,4-benzoquinol <=> S-Adenosyl-L-homocysteine + 5-Methoxy-2-methyl-3-(all-trans-polyprenyl)benzene-1,4-diol (R09737, EC 2.1.1.201). Catalysed by 2-methoxy-6-polyprenyl-1,4-benzoquinol methylase: Coq5 (143194014).
(7) 5-Methoxy-2-methyl-3-(all-trans-polyprenyl)benzene-1,4-diol <=> 2-Polyprenyl-3-methyl-6-methoxy-1,4-benzoquinone. Reaction R13456. No gene is listed for this step.
(8) 2-Polyprenyl-3-methyl-6-methoxy-1,4-benzoquinone => 2-Polyprenyl-3-methyl-5-hydroxy-6-methoxy-1,4-benzoquinone. 2-Polyprenyl-3-methyl-6-methoxy-1,4-benzoquinone + NADH + Oxygen <=> 2-Polyprenyl-3-methyl-5-hydroxy-6-methoxy-1,4-benzoquinone + NAD+ + H2O (R13408, EC 1.14.13.253). Catalysed by 3-demethoxyubiquinone 3-hydroxylase (NADH): Coq7 (143190015).
(9) 2-Polyprenyl-3-methyl-5-hydroxy-6-methoxy-1,4-benzoquinone <=> Ubiquinone. 2-Polyprenyl-3-methyl-5-hydroxy-6-methoxy-1,4-benzoquinone + S-Adenosyl-L-methionine <=> Ubiquinone + S-Adenosyl-L-homocysteine (R08781, EC 2.1.1.64). Catalysed by polyprenyldihydroxybenzoate methyltransferase / 3-demethylubiquinol 3-O-methyltransferase: Coq3.

## Further reactions
- Phylloquinol => Vitamin K1 epoxide. Gla protein + Vitamin K1 epoxide + H2O <=> Gla protein precursor + Phylloquinol + CO2 + Oxygen (R05144, EC 4.1.1.90). Catalysed by vitamin K-dependent gamma-carboxylase: GC (143201944).
- Vitamin K1 epoxide => Phylloquinone. Phylloquinone + Oxidized dithiothreitol + H2O <=> Vitamin K1 epoxide + Dithiothreitol (R03511, EC 1.17.4.4). Catalysed by vitamin-K-epoxide reductase (warfarin-sensitive): Vkor (143205155).
- Menaquinol => 2,3-Epoxymenaquinone. 2,3-Epoxymenaquinone + Gla protein + H2O <=> Menaquinol + Gla protein precursor + CO2 + Oxygen (R09991, EC 4.1.1.90). Catalysed by vitamin K-dependent gamma-carboxylase: GC.
- 2,3-Epoxymenaquinone => Menaquinone. 2,3-Epoxymenaquinone + Dithiothreitol <=> Menaquinone + Oxidized dithiothreitol + H2O (R09992, EC 1.17.4.4). Catalysed by vitamin-K-epoxide reductase (warfarin-sensitive): Vkor.
- 4-Coumarate => p-Coumaroyl-CoA. ATP + 4-Coumarate + CoA <=> AMP + Diphosphate + p-Coumaroyl-CoA (R01616, EC 6.2.1.12). Catalysed by 4-coumarate--CoA ligase: 143205238.
- 2-Hexaprenyl-3-methyl-5-hydroxy-6-methoxy-1,4-benzoquinone => Ubiquinone. 2-Hexaprenyl-3-methyl-5-hydroxy-6-methoxy-1,4-benzoquinone + S-Adenosyl-L-methionine <=> Ubiquinone-6 + S-Adenosyl-L-homocysteine (R02175, EC 2.1.1.64). Catalysed by polyprenyldihydroxybenzoate methyltransferase / 3-demethylubiquinol 3-O-methyltransferase: Coq3.
- S-Adenosyl-L-methionine + 3-Demethylubiquinone-9 <=> S-Adenosyl-L-homocysteine + Ubiquinone-9 (R07235, EC 2.1.1.64). Catalysed by polyprenyldihydroxybenzoate methyltransferase / 3-demethylubiquinol 3-O-methyltransferase: Coq3.
- 2-Polyprenyl-6-methoxy-1,4-benzoquinone + S-Adenosyl-L-methionine <=> 2-Polyprenyl-3-methyl-6-methoxy-1,4-benzoquinone + S-Adenosyl-L-homocysteine (R08774). Catalysed by 2-methoxy-6-polyprenyl-1,4-benzoquinol methylase: Coq5.

## Modules complete in this genome
- Ubiquinone biosynthesis, eukaryotes, 4-hydroxybenzoate + polyprenyl-PP => ubiquinone (M00128)
